A KEGG organism pathway
Organism: Halobacillus mangrovi (Prokaryotes > Bacteria > Bacilli > Halobacillus)
Projected from a reference pathway through KEGG orthologs, so not all of it need apply to this organism.

Reactions:
- 2-(1,2-Epoxy-1,2-dihydrophenyl)acetyl-CoA <=> 2-Oxepin-2(3H)-ylideneacetyl-CoA (R09837, EC 5.3.3.18). Catalysed by 2-(1,2-epoxy-1,2-dihydrophenyl)acetyl-CoA isomerase: HM131_15230, HM131_16925.
- 3-Oxo-5,6-dehydrosuberyl-CoA => 5-Carboxy-2-pentenoyl-CoA. 3-Oxo-5,6-dehydrosuberyl-CoA + CoA <=> 5-Carboxy-2-pentenoyl-CoA + Acetyl-CoA (R09839, EC 2.3.1.223). Catalysed by 2-(1,2-epoxy-1,2-dihydrophenyl)acetyl-CoA isomerase: HM131_15230, HM131_16925.
- (3S)-3-Hydroxyadipyl-CoA => 3-Oxoadipyl-CoA. (3S)-3-Hydroxyadipyl-CoA + NAD+ <=> 3-Oxoadipyl-CoA + NADH + H+ (R06941, EC 1.1.1.157). Catalysed by 3-hydroxybutyryl-CoA dehydrogenase: HM131_03970, HM131_08555, HM131_16950.
- Phenylpyruvate <=> L-Phenylalanine. L-Phenylalanine + 2-Oxoglutarate <=> Phenylpyruvate + L-Glutamate (R00694, EC 2.6.1.1, 2.6.1.9). Catalysed by aspartate aminotransferase: HM131_10695; histidinol-phosphate aminotransferase: HM131_10565, HM131_18445.
- D-Phenylalanine <=> Phenylpyruvate. D-Phenylalanine + 2-Oxoglutarate <=> Phenylpyruvate + D-Glutamate (R01582, EC 2.6.1.21). Catalysed by D-alanine transaminase: HM131_15475.
- L-Phenylalanine => Phenylpyruvate. L-Phenylalanine + H2O + Oxygen <=> Phenylpyruvate + Ammonia + Hydrogen peroxide (R00689, EC 1.4.3.2). Catalysed by L-amino-acid oxidase: HM131_05610, HM131_13795.
- 2-Phenylacetamide => Phenylacetic acid. 2-Phenylacetamide + H2O <=> Phenylacetic acid + Ammonia (R02540, EC 3.5.1.4). Catalysed by amidase: HM131_03065, HM131_18735.
- L-Phenylalanine => 2-Phenylacetamide. L-Phenylalanine + Oxygen <=> 2-Phenylacetamide + CO2 (R00698, EC 1.11.1.21). Catalysed by catalase-peroxidase: HM131_17755.

The pathway described above: Phenylalanine metabolism - Halobacillus mangrovi
KEGG pathway hmn00360
Class: Metabolism > Amino acid metabolism
